UDP-alpha-D-glucuronate biosynthesis in Pseudomonas moorei

Class: Nucleotide-sugar biosynthesis. Proteins placed by automatic annotation (unreviewed entries).

Sub-pathway: UDP-alpha-D-glucuronate from UDP-alpha-D-glucose
Step 1 of 1: UDP-glucose 6-dehydrogenase (EC 1.1.1.22). Genes: SAMN04490195_2605 (A0A1H1FBB0)
  UDP-alpha-D-glucose + 2 NAD(+) + H2O = UDP-alpha-D-glucuronate + 2 NADH + 3 H(+) [RHEA:23596]
